ERBB2 Regulates Cell Motility

Organism: Bos taurus
Source: Reactome R-BTA-6785631; GO: regulation of cell motility (GO:2000145)

Inferred computationally, by protein orthology, from the curated human pathway; names of forms and residue numbers follow that pathway's proteins.

Parent pathway: Signaling by ERBB2

Evidence (PubMed): 18955552, 20937854, 18045866, 15156151

Steps in order:

1. Phosphorylated ERBB2 heterodimers bind MEMO1
Equation: MEMO1 [cytosol] + p-ERBB2 heterodimers [plasma membrane] -> p-ERBB2 heterodimers:MEMO1 [plasma membrane]
Where:
  p-ERBB2 heterodimers = any of p-6Y-ERBB2 heterodimers, Autophosphorylated p-Y877-ERBB2 heterodimers
  p-6Y-ERBB2 heterodimers = any of NRG1/2:p-10Y-ERBB3:p-Y-ERBB2, NRGs/EGFLs:p-ERBB4:p-6Y-ERBB2
  NRG1/2:p-10Y-ERBB3:p-Y-ERBB2 = complex of p-Y-ERBB2, NRG1/2:p-10Y-ERBB3
  p-Y-ERBB2: with O4'-phospho-L-tyrosine
  NRG1/2:p-10Y-ERBB3 = complex of p-10Y-ERBB3-1, NRG1/2
  p-10Y-ERBB3-1: with O4'-phospho-L-tyrosine at 1328, O4'-phospho-L-tyrosine at 1054, O4'-phospho-L-tyrosine at 1197, O4'-phospho-L-tyrosine at 1199, O4'-phospho-L-tyrosine at 1222, O4'-phospho-L-tyrosine at 1224, O4'-phospho-L-tyrosine at 1260, O4'-phospho-L-tyrosine at 1262, O4'-phospho-L-tyrosine at 1276, O4'-phospho-L-tyrosine at 1289
  NRG1/2 = any of NRG2, NRG1
  NRGs/EGFLs:p-ERBB4:p-6Y-ERBB2 = any of NRGs/EGFLs:p-ERBB4cyt2:p-6Y-ERBB2, NRGs/EGFLs:p-ERBB4cyt1:p-6Y-ERBB2
  NRGs/EGFLs:p-ERBB4cyt2:p-6Y-ERBB2 = complex of p-6Y-ERBB2, NRGs/EGF-like ligands:p-ERBB4cyt2
  p-6Y-ERBB2: with O4'-phospho-L-tyrosine at 1023, O4'-phospho-L-tyrosine at 1139, O4'-phospho-L-tyrosine at 1196, O4'-phospho-L-tyrosine at 1221, O4'-phospho-L-tyrosine at 1222, O4'-phospho-L-tyrosine at 1248
  NRGs/EGF-like ligands:p-ERBB4cyt2 = complex of NRGs/EGF-like ligands, p-Y1172,Y1226-ERBB4 JM-A CYT-2 isoform
  NRGs/EGF-like ligands = any of EGF-like growth factors, NRG1/2/3/4
  EGF-like growth factors = any of BTC(32-111), EREG(63-108), HBEGF(63-148)
  NRG1/2/3/4 = any of NRG1, NRG2, NRG3
  p-Y1172,Y1226-ERBB4 JM-A CYT-2 isoform: with O4'-phospho-L-tyrosine at 1172, O4'-phospho-L-tyrosine at 1226
  NRGs/EGFLs:p-ERBB4cyt1:p-6Y-ERBB2 = complex of p-6Y-ERBB2, NRGs/EGF-like ligands:p-ERBB4cyt1
  NRGs/EGF-like ligands:p-ERBB4cyt1 = complex of NRGs/EGF-like ligands, p-ERBB4cyt1
  p-ERBB4cyt1 = any of p-Y1056,Y1188,Y1242-ERBB4 JM-A CYT-1 isoform, p-Y1046,Y1178,Y1232-ERBB4 JM-B CYT-1 isoform
  p-Y1056,Y1188,Y1242-ERBB4 JM-A CYT-1 isoform: with O4'-phospho-L-tyrosine at 1056, O4'-phospho-L-tyrosine at 1188, O4'-phospho-L-tyrosine at 1242
  p-Y1046,Y1178,Y1232-ERBB4 JM-B CYT-1 isoform: with O4'-phospho-L-tyrosine at 1046, O4'-phospho-L-tyrosine at 1178, O4'-phospho-L-tyrosine at 1232
  Autophosphorylated p-Y877-ERBB2 heterodimers = any of NRG1/2:p-10Y-ERBB3:p-Y,877-ERBB2, NRGs/EGFLs:p-ERBB4:p-7Y-ERBB2
  NRG1/2:p-10Y-ERBB3:p-Y,877-ERBB2 = complex of p-Y,Y877-ERBB2, NRG1/2:p-10Y-ERBB3
  p-Y,Y877-ERBB2: with O4'-phospho-L-tyrosine, O4'-phospho-L-tyrosine at 877
  NRGs/EGFLs:p-ERBB4:p-7Y-ERBB2 = any of NRGs/EGFLs:p-ERBB4cyt1:p-7Y-ERBB2, NRGs/EGFLs:p-ERBB4cyt2:p-7Y-ERBB2
  NRGs/EGFLs:p-ERBB4cyt1:p-7Y-ERBB2 = complex of p-7Y-ERBB2, NRGs/EGF-like ligands:p-ERBB4cyt1
  p-7Y-ERBB2: with O4'-phospho-L-tyrosine at 1023, O4'-phospho-L-tyrosine at 1139, O4'-phospho-L-tyrosine at 1196, O4'-phospho-L-tyrosine at 1221, O4'-phospho-L-tyrosine at 1222, O4'-phospho-L-tyrosine at 1248, O4'-phospho-L-tyrosine at 877
  NRGs/EGFLs:p-ERBB4cyt2:p-7Y-ERBB2 = complex of p-7Y-ERBB2, NRGs/EGF-like ligands:p-ERBB4cyt2
  p-ERBB2 heterodimers:MEMO1 = complex of MEMO1, p-ERBB2 heterodimers
Evidence (PubMed): 21840311, 20937854, 18045866, 15156151
Follows, from another pathway: Trans-autophosphorylation of p-Y877-ERBB2 heterodimers (in Signaling by ERBB2); Trans-autophosphorylation of ERBB2 heterodimers (in Signaling by ERBB2)
Followed by: step 2

2. MEMO1 binds RHOA:GTP:DIAPH1
Equation: p-ERBB2 heterodimers:MEMO1 + RHOA:GTP:DIAPH1 -> p-ERBB2 heterodimers:MEMO1:RHOA:GTP:DIAPH1
Compartment: plasma membrane
Where:
  RHOA:GTP:DIAPH1 = complex of DIAPH1, RHOA:GTP
  DIAPH1 (as a complex) = complex of 2 DIAPH1
  RHOA:GTP = complex of RHOA, GTP
  p-ERBB2 heterodimers:MEMO1:RHOA:GTP:DIAPH1 = complex of p-ERBB2 heterodimers:MEMO1, RHOA:GTP:DIAPH1
Evidence (PubMed): 18955552, 20937854, 15156151
Follows, from another pathway: DIAPH1 binds RHOA:GTP (in RHO GTPases Activate Formins)

Members (12): BTC, DIAPH1, ERBB2, ERBB3, ERBB4, EREG, HBEGF, MEMO1, NRG1, NRG2, NRG3, RHOA